Uevld
Organism: Mus musculus (translated from human by orthology)
Evidence: text mining, prediction, high-throughput screens or automatic expansion of pathway diagrams; not curated as such by hand
Identifier: Q3U1V6
Protein name: Ubiquitin-conjugating enzyme E2 variant 3

Text-mined or predicted regulation:
1. Transcription factors without a cited paper, each regulates transcription of Uevld: Ctcf, Stat1 [ARACNe-GTEx, PAZAR, DoRothEA confidence D]; E2f1, E2f4, Foxa1, Gata3, Mitf, Tfap2c [PAZAR, DoRothEA confidence D]